A KEGG organism pathway
Organism: Opisthorchis viverrini (Southeast Asian liver fluke) (Eukaryotes > Animals > other Protostomes > Flatworms)
Genes are placed on KEGG's reference pathway by orthology. The organism may not use every step.
Only part of this genome's gene assignments is listed here.

## Genes
* T265_08193: hypothetical protein [K04648]
* T265_00570: hypothetical protein [K05692]
* T265_00571: hypothetical protein [K05692]
* T265_00572: hypothetical protein [K05692]
* T265_05522: hypothetical protein [K05692]
* T265_09499: hypothetical protein [K05692]
* T265_09500: hypothetical protein [K05692]
* T265_09501: hypothetical protein [K05692]
* T265_09602: hypothetical protein [K05692]
* T265_09603: hypothetical protein [K05692]
* T265_11028: hypothetical protein [K05692]
* T265_15320: hypothetical protein [K05692]
* T265_01869: hypothetical protein [K07374]
* T265_03132: hypothetical protein [K07374]
* T265_03511: hypothetical protein [K07374]
* T265_04046: hypothetical protein [K07374]
* T265_04047: hypothetical protein [K07374]
* T265_04524: hypothetical protein [K07374]
* T265_06402: hypothetical protein [K07374]
* T265_06490: hypothetical protein [K07374]
* T265_07098: hypothetical protein [K07374]
* T265_07292: hypothetical protein [K07374]
* T265_07294: hypothetical protein [K07374]
* T265_08845: hypothetical protein [K07374]
* T265_09701: hypothetical protein [K07374]
* T265_10293: hypothetical protein [K07374]
* T265_10896: hypothetical protein [K07374]
* T265_12043: hypothetical protein [K07374]
* T265_12877: hypothetical protein [K07374]
* T265_13526: hypothetical protein [K07374]
* T265_14255: hypothetical protein [K07374]
* T265_15612: hypothetical protein [K07374]
* T265_07180: hypothetical protein [K07375]
* T265_13222: hypothetical protein [K07375]
* T265_13372: hypothetical protein [K10357]
* T265_15070: hypothetical protein [K10359]
* T265_12571: hypothetical protein [K10362]
* T265_03906: hypothetical protein [K10364]
* T265_05089: hypothetical protein [K10365]
* T265_01994: hypothetical protein [K10373]
* T265_08099: hypothetical protein [K10373]
* T265_05097: hypothetical protein [K10390]
* T265_05691: hypothetical protein [K10392]
* T265_13515: hypothetical protein [K10396; EC 5.6.1.3]
* T265_11145: hypothetical protein [K10402]
* T265_10075: hypothetical protein [K10406]
* T265_03585: hypothetical protein [K10407]
* T265_07619: hypothetical protein [K10407]
* T265_09416: hypothetical protein [K10407]
* T265_11161: hypothetical protein [K10407]
* T265_09040: hypothetical protein [K10416]
* T265_14856: hypothetical protein [K10416]
* T265_01531: hypothetical protein [K10418]
* T265_06970: hypothetical protein [K10419]
* T265_14995: hypothetical protein [K10419]
* T265_14769: hypothetical protein [K10426]
* T265_15105: hypothetical protein [K16536]
* T265_08214: hypothetical protein [K16575]
* T265_12636: hypothetical protein [K24185]
* T265_00243: hypothetical protein [K24723]

This pathway is Motor proteins - Opisthorchis viverrini (Southeast Asian liver fluke).
KEGG pathway ovi04814
Class: Cellular Processes > Cell motility
